Selenocysteinyl-tRNA(Sec) biosynthesis in Ptilonorhynchus violaceus

Class: Aminoacyl-tRNA biosynthesis. Proteins placed by automatic annotation (unreviewed entries).

Sub-pathway: selenocysteinyl-tRNA(Sec) from L-seryl-tRNA(Sec) (archaeal/eukaryal route)
Step 2 of 2: O-phospho-L-seryl-tRNA(Sec):L-selenocysteinyl-tRNA synthase (EC 2.9.1.2). Genes: Sepsecs (PTIVIO_R03799, A0A7K6BJP6)
  O-phospho-L-seryl-tRNA(Sec) + selenophosphate + H2O = L-selenocysteinyl-tRNA(Sec) + 2 phosphate [RHEA:25041]
